DNA replication in Frischella perrara

Class: Genetic information processing. Proteins placed by automatic annotation (unreviewed entries).

Member: ribonucleoside-diphosphate reductase (EC 1.17.4.1). Genes: FPB0191_01819 (A0A0A7S249)
  a 2'-deoxyribonucleoside 5'-diphosphate + [thioredoxin]-disulfide + H2O = a ribonucleoside 5'-diphosphate + [thioredoxin]-dithiol [RHEA:23252]
Other members. Genes: FPB0191_01820 (A0A0A7S8M1)
